Vesicle trafficking > post-Golgi trafficking > vesicle tethering > HOPS/CORVET tethering complexes > CORVET-specific component VPS3
Carpinus fangiana, MapMan bin assignment (PLAZA 5.0)

Identifier: 22.3.4.9.7
Parent bin: Vesicle trafficking > post-Golgi trafficking > vesicle tethering > HOPS/CORVET tethering complexes

Genes assigned to this bin (1):
- Cfa000719
